L-leucine biosynthesis in Pyrobaculum aerophilum str. IM2

Class: Amino-acid biosynthesis. Proteins placed by automatic annotation (unreviewed entries).

Sub-pathway: L-leucine from 3-methyl-2-oxobutanoate
Step 4 of 4: branched-chain-amino-acid transaminase (EC 2.6.1.42). Genes: ilvE (PAE3297, Q8ZTE2)
  L-isoleucine + 2-oxoglutarate = (S)-3-methyl-2-oxopentanoate + L-glutamate [RHEA:24801]
  L-leucine + 2-oxoglutarate = 4-methyl-2-oxopentanoate + L-glutamate [RHEA:18321]
  L-valine + 2-oxoglutarate = 3-methyl-2-oxobutanoate + L-glutamate [RHEA:24813]
